MapMan bin: Carbohydrate metabolism > nucleotide sugar biosynthesis
Species: Ostreococcus lucimarinus
Database: MapMan bin assignment (Mercator4 X4, Ensembl Plants 39)
Identifier: 3.8
Parent bin: Carbohydrate metabolism
Child terms with annotated genes: Carbohydrate metabolism > nucleotide sugar biosynthesis > GDP-L-fucose synthesis (3); Carbohydrate metabolism > nucleotide sugar biosynthesis > UDP-D-glucuronic acid synthesis (7); Carbohydrate metabolism > nucleotide sugar biosynthesis > UDP-D-galacturonic acid synthesis (2); Carbohydrate metabolism > nucleotide sugar biosynthesis > UDP-D-xylose synthesis (3); Carbohydrate metabolism > nucleotide sugar biosynthesis > UDP-L-arabinose synthesis (1); Carbohydrate metabolism > nucleotide sugar biosynthesis > UDP-D-glucose 4-epimerase (1); Carbohydrate metabolism > nucleotide sugar biosynthesis > UDP-N-acetylglucosamine synthesis (4)

Carbohydrate metabolism > nucleotide sugar biosynthesis > GDP-L-fucose synthesis (3):
OSTLU_13420 OSTLU_26810 OSTLU_43847

Carbohydrate metabolism > nucleotide sugar biosynthesis > UDP-D-glucuronic acid synthesis (7):
OSTLU_40817, OSTLU_51241, OSTLU_36109, OSTLU_52106, OSTLU_27143, OSTLU_38679, OSTLU_29766

Carbohydrate metabolism > nucleotide sugar biosynthesis > UDP-D-galacturonic acid synthesis (2):
OSTLU_14357, OSTLU_18839

Carbohydrate metabolism > nucleotide sugar biosynthesis > UDP-D-xylose synthesis (3):
- OSTLU_43376 (hypothetical protein)
- OSTLU_29801 (predicted protein)
- OSTLU_33309 (predicted protein)

Carbohydrate metabolism > nucleotide sugar biosynthesis > UDP-L-arabinose synthesis (1):
OSTLU_4642

Carbohydrate metabolism > nucleotide sugar biosynthesis > UDP-D-glucose 4-epimerase (1):
- OSTLU_42345 (hypothetical protein)

Carbohydrate metabolism > nucleotide sugar biosynthesis > UDP-N-acetylglucosamine synthesis (4):
- OSTLU_26644 (hypothetical protein)
- OSTLU_31870 (hypothetical protein)
- OSTLU_40572 (hypothetical protein)
- OSTLU_8888 (predicted protein)
